Organism: Mucilaginibacter polytrichastri. Proteins placed by automatic annotation (unreviewed entries).

Sub-pathway: CDP-diacylglycerol from sn-glycerol 3-phosphate
Step 3 of 3: phosphatidate cytidylyltransferase (EC 2.7.7.41). Genes: RG47T_4436 (A0A1Q6A4M7)
  a 1,2-diacyl-sn-glycero-3-phosphate + CTP + H(+) = a CDP-1,2-diacyl-sn-glycerol + diphosphate [RHEA:16229]

Pathway: CDP-diacylglycerol biosynthesis (phospholipid metabolism) in Mucilaginibacter polytrichastri.
